S-adenosyl-L-methionine biosynthesis in Sedimentisphaera salicampi

Class: Amino-acid biosynthesis. Proteins placed by automatic annotation (unreviewed entries).

Sub-pathway: S-adenosyl-L-methionine from L-methionine
Step 1 of 1: methionine adenosyltransferase (EC 2.5.1.6). Genes: metK (STSP1_02228, A0A1W6LPZ0)
  L-methionine + ATP + H2O = S-adenosyl-L-methionine + phosphate + diphosphate [RHEA:21080]
